ecModel_batch (Yeast-Species-GEMs, ec_Schizosaccharomyces_pombe_GEM): Ubiquinone and other terpenoid-quinone biosynthesis
Organism: Schizosaccharomyces pombe
17 reactions and 10 genes.

reaction | equation | compartment | EC | gene rule | PMID
2-hexaprenyl-6-methoxyphenol monooxygenase (No1) | 2-hexaprenyl-6-methoxyphenol [mitochondrion] + oxygen [mitochondrion] + 0.10288 prot_O13850 [cytoplasm] + 0.10288 prot_O74421 [cytoplasm] + 0.10288 prot_O74826 [cytoplasm] + 0.10288 prot_O94453 [cytoplasm] + 0.10288 prot_P87230 [cytoplasm] + 0.10288 prot_Q92338 [cytoplasm] + 0.10288 prot_Q9Y7Z9 [cytoplasm] => 2-hexaprenyl-6-methoxy-1,4-benzoquinone [mitochondrion] + H2O [mitochondrion] | several | - | COQ4 [COQ4_SCHPO] and COQ8 [ABCI_SCHPO] and COQ6 [COQ6_SCHPO] and COQ9 [COQ9_SCHPO] and COQ5 [COQ5_SCHPO] and COQ3 [COQ3_SCHPO] and CAT5 [COQ7_SCHPO] | -
2-hexaprenyl-6-methoxy-1,4-benzoquinone methyltransferase (No1) | 2-hexaprenyl-6-methoxy-1,4-benzoquinone [mitochondrion] + S-adenosyl-L-methionine [mitochondrion] + 3.9683e-05 prot_O13850 [cytoplasm] + 3.9683e-05 prot_O74421 [cytoplasm] + 3.9683e-05 prot_O74826 [cytoplasm] + 3.9683e-05 prot_O94453 [cytoplasm] + 3.9683e-05 prot_P87230 [cytoplasm] + 3.9683e-05 prot_Q92338 [cytoplasm] + 3.9683e-05 prot_Q9Y7Z9 [cytoplasm] => 2-hexaprenyl-6-methoxy-3-methyl-1,4-benzoquinone [mitochondrion] + H+ [mitochondrion] + S-adenosyl-L-homocysteine [mitochondrion] | several | - | COQ4 [COQ4_SCHPO] and COQ8 [ABCI_SCHPO] and COQ6 [COQ6_SCHPO] and COQ9 [COQ9_SCHPO] and COQ5 [COQ5_SCHPO] and COQ3 [COQ3_SCHPO] and CAT5 [COQ7_SCHPO] | -
quinone oxidoreductase (No1) | 2-hexaprenyl-6-methoxy-3-methyl-1,4-benzoquinone [mitochondrion] + H+ [mitochondrion] + NADH [mitochondrion] + oxygen [mitochondrion] + 0.00020425 prot_O13850 [cytoplasm] + 0.00020425 prot_O74421 [cytoplasm] + 0.00020425 prot_O74826 [cytoplasm] + 0.00020425 prot_O94453 [cytoplasm] + 0.00020425 prot_P87230 [cytoplasm] + 0.00020425 prot_Q92338 [cytoplasm] + 0.00020425 prot_Q9Y7Z9 [cytoplasm] => 2-hexaprenyl-5-hydroxy-6-methoxy-3-methyl-1,4-benzoquinone [mitochondrion] + H2O [mitochondrion] + NAD [mitochondrion] | several | - | COQ4 [COQ4_SCHPO] and COQ8 [ABCI_SCHPO] and COQ6 [COQ6_SCHPO] and COQ9 [COQ9_SCHPO] and COQ5 [COQ5_SCHPO] and COQ3 [COQ3_SCHPO] and CAT5 [COQ7_SCHPO] | -
hexaprenyldihydroxybenzoate methyltransferase (No1) | 2-hexaprenyl-5-hydroxy-6-methoxy-3-methyl-1,4-benzoquinone [mitochondrion] + H+ [mitochondrion] + S-adenosyl-L-methionine [mitochondrion] + 3.9683e-05 prot_O13850 [cytoplasm] + 3.9683e-05 prot_O74421 [cytoplasm] + 3.9683e-05 prot_O74826 [cytoplasm] + 3.9683e-05 prot_O94453 [cytoplasm] + 3.9683e-05 prot_P87230 [cytoplasm] + 3.9683e-05 prot_Q92338 [cytoplasm] + 3.9683e-05 prot_Q9Y7Z9 [cytoplasm] => S-adenosyl-L-homocysteine [mitochondrion] + ubiquinol-6 [mitochondrion] | several | - | COQ4 [COQ4_SCHPO] and COQ8 [ABCI_SCHPO] and COQ6 [COQ6_SCHPO] and COQ9 [COQ9_SCHPO] and COQ5 [COQ5_SCHPO] and COQ3 [COQ3_SCHPO] and CAT5 [COQ7_SCHPO] | -
hydroxybenzoate octaprenyltransferase (No1) | 4-hydroxybenzoate [mitochondrion] + hexaprenyl diphosphate [mitochondrion] + 4.5863e-06 prot_Q10252 [cytoplasm] => 3-hexaprenyl-4-hydroxybenzoic acid [mitochondrion] + diphosphate [mitochondrion] | several | - | COQ2 [COQ2_SCHPO] | -
S-adenosyl-L-methionine:3-hexaprenyl-4,5-dihydroxylate O-methyltransferase (No1) | 3-hexaprenyl-4,5-dihydroxybenzoic acid [mitochondrion] + S-adenosyl-L-methionine [mitochondrion] + 3.9683e-05 prot_O13850 [cytoplasm] + 3.9683e-05 prot_O74421 [cytoplasm] + 3.9683e-05 prot_O74826 [cytoplasm] + 3.9683e-05 prot_O94453 [cytoplasm] + 3.9683e-05 prot_P87230 [cytoplasm] + 3.9683e-05 prot_Q92338 [cytoplasm] + 3.9683e-05 prot_Q9Y7Z9 [cytoplasm] => 3-hexaprenyl-4-hydroxy-5-methoxybenzoic acid [mitochondrion] + H+ [mitochondrion] + S-adenosyl-L-homocysteine [mitochondrion] | several | - | COQ4 [COQ4_SCHPO] and COQ8 [ABCI_SCHPO] and COQ6 [COQ6_SCHPO] and COQ9 [COQ9_SCHPO] and COQ5 [COQ5_SCHPO] and COQ3 [COQ3_SCHPO] and CAT5 [COQ7_SCHPO] | -
2-aminoadipate transaminase (arm) | 2-oxoadipic acid + L-glutamate => pmet_r_0018 | cytoplasm | - | ARO8 [AATR1_SCHPO] or BNA3 [YDT4_SCHPO] | -
2-aminoadipate transaminase (No1) | pmet_r_0018 + 1.0823e-05 prot_O14192 => 2-oxoglutarate + L-2-aminoadipate | cytoplasm | - | ARO8 [AATR1_SCHPO] | -
phenylalanine transaminase (No1) | 2-oxoglutarate + L-phenylalanine + 1.0823e-05 prot_O14192 => keto-phenylpyruvate + L-glutamate | cytoplasm | - | ARO8 [AATR1_SCHPO] | -
phenylalanine transaminase (reversible) (No1) | keto-phenylpyruvate + L-glutamate + 1.0823e-05 prot_O14192 => 2-oxoglutarate + L-phenylalanine | cytoplasm | - | ARO8 [AATR1_SCHPO] | -
tryptophan transaminase (No1) | 2-oxoglutarate + L-tryptophan + 1.0823e-05 prot_O14192 => indole-3-pyruvate + L-glutamate | cytoplasm | - | ARO8 [AATR1_SCHPO] | -
tyrosine transaminase (No1) | 3-(4-hydroxyphenyl)pyruvate + L-glutamate + 1.0823e-05 prot_O14192 => 2-oxoglutarate + L-tyrosine | cytoplasm | - | ARO8 [AATR1_SCHPO] | -
2-aminoadipate transaminase (reversible) (arm) | 2-oxoglutarate + L-2-aminoadipate => pmet_r_0018_REV | cytoplasm | - | ARO8 [AATR1_SCHPO] or BNA3 [YDT4_SCHPO] | -
2-aminoadipate transaminase (reversible) (No1) | 1.0823e-05 prot_O14192 + pmet_r_0018_REV => 2-oxoadipic acid + L-glutamate | cytoplasm | - | ARO8 [AATR1_SCHPO] | -
2-aminoadipate transaminase (reversible) (No2) | 4.5612e-05 prot_O14209 + pmet_r_0018_REV => 2-oxoadipic acid + L-glutamate | cytoplasm | - | BNA3 [YDT4_SCHPO] | -
tyrosine transaminase (reversible) (No1) | 2-oxoglutarate + L-tyrosine + 1.0823e-05 prot_O14192 => 3-(4-hydroxyphenyl)pyruvate + L-glutamate | cytoplasm | - | ARO8 [AATR1_SCHPO] | -
2-aminoadipate transaminase (No2) | pmet_r_0018 + 1.917e-06 prot_O14209 => 2-oxoglutarate + L-2-aminoadipate | cytoplasm | - | BNA3 [YDT4_SCHPO] | -

Genes: ARO8, BNA3, COQ4, COQ8, COQ6, COQ9, COQ5, COQ3, CAT5, COQ2